L-phenylalanine biosynthesis in Cupriavidus gilardii J11

Class: Amino-acid biosynthesis. Proteins placed by automatic annotation (unreviewed entries).

Sub-pathway: phenylpyruvate from prephenate
Step 1 of 1: prephenate dehydratase (EC 4.2.1.51); chorismate mutase (EC 5.4.99.5). Genes: L602_003500000110 (A0A562BCF9)
  prephenate + H(+) = 3-phenylpyruvate + CO2 + H2O [RHEA:21648]
  chorismate = prephenate [RHEA:13897]
